MapMan bin: Lipid metabolism > fatty acid metabolism > acetyl-CoA carboxylation > polymeric acetyl-CoA carboxylase complex > BC-BCCP-BADC subcomplex > regulatory subunit (BADC)
Species: Physcomitrium patens
Database: MapMan bin assignment (MapMan store resource 542)
Identifier: 5.1.3.2.3.3
Parent bin: Lipid metabolism > fatty acid metabolism > acetyl-CoA carboxylation > polymeric acetyl-CoA carboxylase complex > BC-BCCP-BADC subcomplex

Genes assigned to this bin (3):
- pp3c11_9640v3.1
- pp3c1_4010v3.1
- pp3c6_15090v3.1
